D-alanine biosynthesis in Leeuwenhoekiella polynyae

Class: Amino-acid biosynthesis. Proteins placed by automatic annotation (unreviewed entries).

Sub-pathway: D-alanine from L-alanine
Step 1 of 1: alanine racemase (EC 5.1.1.1). Genes: DSM02_1594 (A0A4Q0P919)
  L-alanine = D-alanine [RHEA:20249]
